AGORA2 Clostridium perfringens WAL 14572: Arginine and proline metabolism
Organism: Clostridium perfringens WAL 14572
21 reactions and 29 genes.

1. 1-Pyrroline-4-hydroxy-2-carboxylate aminohydrolase (decyclizing), EC 3.5.4.22
   1-Pyrroline-4-hydroxy-2-carboxylate + Water + proton <=> 2,5-Dioxopentanoate + Ammonium  (cytosol)
   Genes: HMPREF9476_RS09380

2. 5-deoxyadenosine nuclosidase
   5-Deoxyadenosine + Water => 5-deoxyribose + Adenine  (cytosol)

3. Adenosylmethionine Decarboxylase, EC 4.1.1.50
   S-Adenosyl-L-methionine + proton => S-Adenosylmethioninamine + Carbon dioxide  (cytosol)
   Genes: HMPREF9476_RS09470

4. Arginine deiminase, EC 3.5.3.6
   L-arginine + Water => L-citrulline + Ammonium  (cytosol)
   Genes: (HMPREF9476_RS13655 or WP_003479447.1) or (HMPREF9476_RS13655 or WP_003479447.1)

5. arginine decarboxylase, EC 4.1.1.19
   L-arginine + proton => agmatinium(2+) + Carbon dioxide  (cytosol)
   Genes: HMPREF9476_RS09465 or I6G60_RS13745

6. agmatinase, EC 3.5.3.11
   agmatinium(2+) + Water => Putrescine + Urea  (cytosol)
   Genes: HMPREF9476_RS09455 or WP_003474514.1

7. 4-Guanidinobutanoate amidinohydrolase
   4-Guanidinobutanoate + Water <=> 4-Aminobutanoate + Urea  (cytosol)
   Genes: HMPREF9476_RS00890 or WP_003452996.1

8. L-Arginine:glycine amidinotransferase
   4-Aminobutanoate + L-arginine <=> 4-Guanidinobutanoate + Ornithine  (cytosol)
   Genes: WP_003453088.1 or HMPREF9476_RS00565

9. Carbamate kinase, EC 2.7.2.2
   ATP + Carbon dioxide + Ammonium <=> ADP + Carbamoyl phosphate + 2 proton  (cytosol)
   Genes: arcC or HMPREF9476_RS13640

10. N-acetylornithine carbamoyltransferase, EC 2.1.3.9
   N(2)-acetyl-L-ornithine + Carbamoyl phosphate => N-Acetyl-L-citrulline + hydrogenphosphate  (cytosol)
   Genes: I6G60_RS14975 or I6G60_RS14980

11. Creatinine iminohydrolase
   creatinine + Water + proton <=> N-Methylhydantoin + Ammonium  (cytosol)
   Genes: HMPREF9476_RS09370

12. L-Erythro-4-Hydroxyglutamate:2-Oxoglutarate Aminotransferase, EC 2.6.1.1
   2-Oxoglutarate + erythro-4-hydroxy-L-glutamate(1-) => 4-hydroxy-2-oxoglutarate(2-) + L-glutamate  (cytosol)
   Genes: WP_003478414.1 or HMPREF9476_RS07790 or HMPREF9476_RS10605

13. 2-dehydro-3-deoxy-phosphogluconate aldolase, EC 4.1.2.14
   4-hydroxy-2-oxoglutarate(2-) <=> glyoxylate + Pyruvate  (cytosol)
   Genes: (HMPREF9476_RS13745 and HMPREF9476_RS13745) or HMPREF9476_RS13745

14. glutamate 5-kinase, EC 2.7.2.11
   ATP + L-glutamate => ADP + L-Glutamate 5-phosphate  (cytosol)
   Genes: 742739.3.2635.peg

15. Glutamate-5-semialdehyde dehydrogenase, reversible, EC 1.2.1.41
   L-Glutamate 5-phosphate + proton + Nicotinamide adenine dinucleotide phosphate - reduced <=> L-Glutamate 5-semialdehyde + Nicotinamide adenine dinucleotide phosphate + hydrogenphosphate  (cytosol)
   Genes: 742739.3.2634.peg

16. gamma-glutamyl-gamma aminobutyric acid dehydrogenase, EC 1.2.1.-
   gamma-glutamyl-gamma-butyraldehyde + Water + Nicotinamide adenine dinucleotide phosphate <=> gamma-glutamyl-gamma aminobutyric acid + 2 proton + Nicotinamide adenine dinucleotide phosphate - reduced  (cytosol)
   Genes: I6G60_RS05820 or HMPREF9476_RS07530

17. Gamma-glutamyl-gamma aminobutyric acid dehydrogenase, NAD, EC 1.2.1.-
   gamma-glutamyl-gamma-butyraldehyde + Water + Nicotinamide adenine dinucleotide <=> gamma-glutamyl-gamma aminobutyric acid + 2 proton + Nicotinamide adenine dinucleotide - reduced  (cytosol)
   Genes: I6G60_RS05820 or HMPREF9476_RS07530

18. methylthioadenosine nucleosidase, EC 3.2.2.16
   5-Methylthioadenosine + Water => 5-Methylthio-D-ribose + Adenine  (cytosol)
   Genes: (HMPREF9476_RS03535 or HMPREF9476_RS14585) and (HMPREF9476_RS03535 or HMPREF9476_RS14585)

19. L-ProlineNADP+ 5-oxidoreductase, EC 1.5.1.2
   Nicotinamide adenine dinucleotide phosphate + L-proline <=> 1-Pyrroline-5-carboxylate + 2 proton + Nicotinamide adenine dinucleotide phosphate - reduced  (cytosol)
   Genes: WP_003479402.1 or HMPREF9476_RS13300

20. L-ProlineNAD+ 5-Oxidoreductase, EC 1.5.1.2, 1.5.99.8
   Nicotinamide adenine dinucleotide + L-proline => 1-Pyrroline-5-carboxylate + 2 proton + Nicotinamide adenine dinucleotide - reduced  (cytosol)
   Genes: HMPREF9476_RS13300 or WP_003479402.1

21. Succinylarginine dihydrolase, EC 2.6.1.69
   2 Water + 2 proton + N2-Succinyl-L-arginine => Carbon dioxide + 2 Ammonium + N2-Succinyl-L-ornithine  (cytosol)
   Genes: HMPREF9476_RS13655 or WP_003479447.1

Genes: HMPREF9476_RS09380, HMPREF9476_RS00890, WP_003452996.1, I6G60_RS14975, I6G60_RS14980, HMPREF9476_RS09470, HMPREF9476_RS09455, WP_003474514.1, WP_003453088.1, HMPREF9476_RS00565, HMPREF9476_RS13655, WP_003479447.1, HMPREF9476_RS09465, I6G60_RS13745, arcC, HMPREF9476_RS13640, HMPREF9476_RS09370, HMPREF9476_RS13745, WP_003478414.1, HMPREF9476_RS07790, HMPREF9476_RS10605, 742739.3.2634.peg, I6G60_RS05820, HMPREF9476_RS07530, 742739.3.2635.peg, HMPREF9476_RS03535, HMPREF9476_RS14585, WP_003479402.1, HMPREF9476_RS13300